Organism: Climacteris rufus. Proteins placed by automatic annotation (unreviewed entries).

Member: phosphatidylinositol N-acetylglucosaminyltransferase (EC 2.4.1.198). Genes: Piga (CLIRUF_R09455, A0A7K6R487)
  a 1,2-diacyl-sn-glycero-3-phospho-(1D-myo-inositol) + UDP-N-acetyl-alpha-D-glucosamine = a 6-(N-acetyl-alpha-D-glucosaminyl)-1-(1,2-diacyl-sn-glycero-3-phospho)-1D-myo-inositol + UDP + H(+) [RHEA:14789]
Other members. Genes: Pigx (CLIRUF_R03108, A0A7K6Q7E7), Pigo (CLIRUF_R05396, A0A7K6QF94), Pigu (CLIRUF_R05572, A0A7K6QGJ0), Pigp (CLIRUF_R03348, A0A7K6QI63), Pigk (CLIRUF_R12804, A0A7K6QJT4), Pigf (CLIRUF_R06527, A0A7K6QSJ4), Pigc (CLIRUF_R03597, A0A7K6QSZ9), Pigm (CLIRUF_R00734, A0A7K6QU48), Pigw (CLIRUF_R02732, A0A7K6QYW0), Pigh (CLIRUF_R09088, A0A7K6R2G6), Pigl (CLIRUF_R10670, A0A7K6R2T2), Pign (CLIRUF_R01178, A0A7K6R551), Pigs (CLIRUF_R00460, A0A7K6RBL8)

Pathway: glycosylphosphatidylinositol-anchor biosynthesis (glycolipid biosynthesis) in Climacteris rufus.
